Valine, leucine and isoleucine degradation - Campylobacter californiensis
KEGG pathway ccaq00280
Organism: Campylobacter californiensis (Prokaryotes > Bacteria > Campylobacterota > Campylobacter)
Projected from a reference pathway through KEGG orthologs, so not all of it need apply to this organism.
Class: Metabolism > Amino acid metabolism

Reactions
* L-Leucine <=> 4-Methyl-2-oxopentanoate. L-Leucine + 2-Oxoglutarate <=> 4-Methyl-2-oxopentanoate + L-Glutamate (R01090, EC 2.6.1.42). Catalysed by branched-chain amino acid aminotransferase: ilvE (CCAL_0181).
* (S)-3-Hydroxyisobutyrate <=> (S)-Methylmalonate semialdehyde. (S)-3-Hydroxyisobutyrate + NAD+ <=> (S)-Methylmalonate semialdehyde + NADH + H+ (R05066, EC 1.1.1.31). Catalysed by 3-hydroxyisobutyrate dehydrogenase: CCAL_1805.
* (S)-Methylmalonate semialdehyde => Methylmalonate. (S)-Methylmalonate semialdehyde + NAD+ + H2O <=> Methylmalonate + NADH + H+ (R03869, EC 1.2.1.3). Catalysed by aldehyde dehydrogenase (NAD+): aldB (CCAL_0788).
* L-Valine <=> 3-Methyl-2-oxobutanoic acid. L-Valine + 2-Oxoglutarate <=> 3-Methyl-2-oxobutanoic acid + L-Glutamate (R01214, EC 2.6.1.42). Catalysed by branched-chain amino acid aminotransferase: ilvE.
* L-Isoleucine <=> (S)-3-Methyl-2-oxopentanoic acid. L-Isoleucine + 2-Oxoglutarate <=> (S)-3-Methyl-2-oxopentanoic acid + L-Glutamate (R02199, EC 2.6.1.42). Catalysed by branched-chain amino acid aminotransferase: ilvE.
